Organism: Papilio xuthus. Proteins placed by automatic annotation (unreviewed entries).

Sub-pathway: (S)-3-hydroxy-3-methylglutaryl-CoA from 3-isovaleryl-CoA
Step 1 of 3: isovaleryl-CoA dehydrogenase (EC 1.3.8.4); short-chain acyl-CoA dehydrogenase (EC 1.3.8.1). Genes: RR46_08593 (A0A194QDM0)
  3-methylbutanoyl-CoA + oxidized [electron-transfer flavoprotein] + H(+) = 3-methylbut-2-enoyl-CoA + reduced [electron-transfer flavoprotein] [RHEA:12276]
  butanoyl-CoA + oxidized [electron-transfer flavoprotein] + H(+) = (2E)-butenoyl-CoA + reduced [electron-transfer flavoprotein] [RHEA:24004]
  hexanoyl-CoA + oxidized [electron-transfer flavoprotein] + H(+) = (2E)-hexenoyl-CoA + reduced [electron-transfer flavoprotein] [RHEA:43464]
  pentanoyl-CoA + oxidized [electron-transfer flavoprotein] + H(+) = (2E)-pentenoyl-CoA + reduced [electron-transfer flavoprotein] [RHEA:43456]
Step 2 of 3: methylcrotonoyl-CoA carboxylase (EC 6.4.1.4). Genes: RR46_06370 (A0A194QCR8)
  3-methylbut-2-enoyl-CoA + hydrogencarbonate + ATP = 3-methyl-(2E)-glutaconyl-CoA + ADP + phosphate + H(+) [RHEA:13589]

Pathway: L-leucine degradation (amino-acid degradation) in Papilio xuthus.
